# Protein homeostasis > ubiquitin-proteasome system > ubiquitin-fold protein conjugation > ubiquitin conjugation (ubiquitylation) > ubiquitin-ligase E3 activities > RING-domain E3 ligase activities > RING-H2-class ligase activities > ubiquitin protein ligase (BRH)

Organism: Acer truncatum
Source: MapMan bin assignment (PLAZA 5.0)

Genes assigned to this bin (2):
- Atru.chr5.534
- Atru.chr9.2150

Identifier: 19.2.2.1.4.3.3.8
Parent bin: Protein homeostasis > ubiquitin-proteasome system > ubiquitin-fold protein conjugation > ubiquitin conjugation (ubiquitylation) > ubiquitin-ligase E3 activities > RING-domain E3 ligase activities > RING-H2-class ligase activities
